# Biosynthesis of unsaturated fatty acids - Fibrella aestuarina
KEGG pathway fae01040
Organism: Fibrella aestuarina (Prokaryotes > Bacteria > Bacteroidota > Fibrella)
The steps and any description are KEGG's general ones. This genome's genes are matched to them by orthology.
Class: Metabolism > Lipid metabolism

[Reactions]
* Palmitoyl-CoA => Hexadecanoic acid. Palmitoyl-CoA + H2O <=> CoA + Hexadecanoic acid (R01274, EC 3.1.2.2, 3.1.2.-). Catalysed by acyl-CoA thioesterase I: FAES_2513.
* Octadecanoyl-[acyl-carrier protein] => Oleoyl-[acyl-carrier protein]. Octadecanoyl-[acyl-carrier protein] + 2 Reduced ferredoxin + Oxygen + 2 H+ <=> Oleoyl-[acyl-carrier protein] + 2 Oxidized ferredoxin + 2 H2O (R03370, EC 1.14.19.2). Catalysed by acyl-[acyl-carrier protein] desaturase: FAES_2147.
* Stearoyl-CoA => Oleoyl-CoA. Stearoyl-CoA + 2 Ferrocytochrome b5 + Oxygen + 2 H+ <=> Oleoyl-CoA + 2 Ferricytochrome b5 + 2 H2O (R02222, EC 1.14.19.1). Catalysed by stearoyl-CoA desaturase (Delta-9 desaturase): FAES_2565, FAES_2615.
* Palmitoyl-CoA => Palmitoleoyl-CoA. Palmitoyl-CoA + 2 Ferrocytochrome b5 + Oxygen + 2 H+ <=> Palmitoleoyl-CoA + 2 Ferricytochrome b5 + 2 H2O (R12173, EC 1.14.19.1). Catalysed by stearoyl-CoA desaturase (Delta-9 desaturase): FAES_2565, FAES_2615.

[Compounds on the reference map, across all species]
Palmitoyl-CoA; Arachidonate; Hexadecanoic acid; Stearoyl-CoA; Oleoyl-CoA; (9Z)-Octadecenoic acid; Oleoyl-[acyl-carrier protein]; Octadecanoic acid; Linoleate; Eicosanoyl-CoA; Linoleoyl-CoA; Arachidonyl-CoA; gamma-Linolenoyl-CoA; Dihomo-gamma-linolenate; 8,11,14-Eicosatrienoyl-CoA; Octadecanoyl-[acyl-carrier protein]; Hexadecanoyl-[acp]; Icosanoic acid; (6Z,9Z,12Z)-Octadecatrienoic acid; (9Z,12Z,15Z)-Octadecatrienoic acid; (5Z,8Z,11Z,14Z,17Z)-Icosapentaenoic acid; (4Z,7Z,10Z,13Z,16Z,19Z)-Docosahexaenoic acid; Docosanoic acid; Erucic acid; Tetracosanoic acid; (15Z)-Tetracosenoic acid; Linoleoyl-[acyl-carrier protein]; alpha-Linolenoyl-ACP; (9Z,12Z,15Z)-Octadecatrienoyl-CoA; (6Z,9Z,12Z,15Z)-Octadecatetraenoyl-CoA; (8Z,11Z,14Z,17Z)-Icosatetraenoyl-CoA; (5Z,8Z,11Z,14Z,17Z)-Icosapentaenoyl-CoA; (7Z,10Z,13Z,16Z,19Z)-Docosapentaenoyl-CoA; (9Z,12Z,15Z,18Z,21Z)-Tetracosapentaenoyl-CoA; (6Z,9Z,12Z,15Z,18Z,21Z)-Tetracosahexaenoyl-CoA; (4Z,7Z,10Z,13Z,16Z,19Z)-Docosahexaenoyl-CoA; (7Z,10Z,13Z,16Z)-Docosatetraenoyl-CoA; (9Z,12Z,15Z,18Z)-Tetracosatetraenoyl-CoA; (6Z,9Z,12Z,15Z,18Z)-Tetracosapentaenoyl-CoA; (4Z,7Z,10Z,13Z,16Z)-Docosapentaenoyl-CoA; (11Z,14Z,17Z)-Icosatrienoyl-CoA; (11Z,14Z)-Icosadienoyl-CoA; (7Z,10Z,13Z,16Z,19Z)-Docosapentaenoic acid; Icosatrienoic acid; Icosadienoic acid; Icosenoic acid; Adrenic acid; Docosanoyl-CoA; Tetracosanoyl-CoA; Icosenoyl-CoA; Docosenoyl-CoA; Tetracosenoyl-CoA; (13Z,16Z)-Docosadienoic acid; (13Z,16Z)-Docosadienoyl-CoA; Ximenoyl-CoA; Palmitoleoyl-CoA; Cerotoyl-CoA; Montanoyl-CoA; (6Z,9Z)-Octadecadienoyl-CoA; (8Z,11Z)-Icosadienoyl-CoA; (5Z,8Z,11Z)-Icosatrienoyl-CoA; (7Z,10Z,13Z)-Docosatrienoyl-CoA; Sapienoyl-CoA; cis-Vaccenoyl-CoA; Paullinoyl-CoA; (11Z,14Z,17Z,20Z,23Z)-Hexacosapentaenoyl-CoA; (13Z,16Z,19Z,22Z,25Z)-Octacosapentaenoyl-CoA; (8Z,11Z,14Z,17Z,20Z,23Z)-Hexacosahexaenoyl-CoA; (10Z,13Z,16Z,19Z,22Z,25Z)-Octacosahexaenoyl-CoA; (11Z,14Z,17Z,20Z)-Hexacosatetraenoyl-CoA; (13Z,16Z,19Z,22Z)-Octacosatetraenoyl-CoA; (8Z,11Z,14Z,17Z,20Z)-Hexacosapentaenoyl-CoA; (10Z,13Z,16Z,19Z,22Z)-Octacosapentaenoyl-CoA; (6Z,9Z)-Hexadecadienoyl-CoA
